Pathway: C5-Branched dibasic acid metabolism - Pseudodesulfovibrio portus
KEGG pathway ppor00660
Organism: Pseudodesulfovibrio portus (Prokaryotes > Bacteria > Thermodesulfobacteriota > Pseudodesulfovibrio)
Genes are placed on KEGG's reference pathway by orthology. The organism may not use every step.
Class: Metabolism > Carbohydrate metabolism

[Isoleucine biosynthesis, pyruvate => 2-oxobutanoate (module M00535, partly present)]
1) Pyruvate => (R)-2-Methylmalate. Reaction R07399. No gene is listed for this step.
2) (R)-2-Methylmalate <=> 2-Methylmaleate. (R)-2-Methylmalate <=> 2-Methylmaleate + H2O (R03896, EC 4.2.1.35). Catalysed by 3-isopropylmalate/(R)-2-methylmalate dehydratase large subunit: leuC (JCM14722_04770); 3-isopropylmalate/(R)-2-methylmalate dehydratase small subunit: leuD (JCM14722_04760).
3) 2-Methylmaleate <=> D-erythro-3-Methylmalate. 2-Methylmaleate + H2O <=> D-erythro-3-Methylmalate (R03898, EC 4.2.1.35). Catalysed by 3-isopropylmalate/(R)-2-methylmalate dehydratase large subunit: leuC; 3-isopropylmalate/(R)-2-methylmalate dehydratase small subunit: leuD.
4) D-erythro-3-Methylmalate <=> 2-Oxobutanoate. 2-Oxobutanoate + CO2 + NADH + H+ <=> D-erythro-3-Methylmalate + NAD+ (R00994, EC 1.1.1.85). Catalysed by 3-isopropylmalate dehydrogenase: leuB (JCM14722_04750).

[Further reactions]
* Pyruvate => (S)-2-Acetolactate. (S)-2-Acetolactate + CO2 <=> 2 Pyruvate (R00226, EC 2.2.1.6). Catalysed by acetolactate synthase I/II/III large subunit: ilvB-2 (JCM14722_00720), ilvB-1 (JCM14722_01500); acetolactate synthase I/III small subunit: ilvN-1 (JCM14722_17680), ilvH (JCM14722_00730), JCM14722_01510.
* Itaconate <=> Itaconyl-CoA. ATP + Itaconate + CoA <=> ADP + Orthophosphate + Itaconyl-CoA (R02404, EC 6.2.1.5). Catalysed by succinyl-CoA synthetase alpha subunit: sucCD (JCM14722_01620).
